A KEGG organism pathway
Organism: Gymnodinialimonas sp. 57CJ19 (Prokaryotes > Bacteria > Alphaproteobacteria > Gymnodinialimonas)
Genes are placed on KEGG's reference pathway by orthology. The organism may not use every step.

Reactions
* L-Selenocysteine => L-Alanine + Hydrogen selenide. L-Selenocysteine + Reduced acceptor <=> Hydrogen selenide + L-Alanine + Acceptor (R03599, EC 4.4.1.16). Catalysed by cysteine desulfurase / selenocysteine lyase: AADW23_13580.
* Selenate => Adenylyl selenate. ATP + Selenate <=> Diphosphate + Adenylyl selenate (R04929, EC 2.7.7.4). Catalysed by sulfate adenylyltransferase: AADW23_17625.
* L-Selenocysteine => L-Selenocystathionine. O-Phosphorylhomoserine + L-Selenocysteine <=> L-Selenocystathionine + Orthophosphate (R04944, EC 2.5.1.48). Catalysed by cystathionine gamma-synthase: AADW23_13400.
* L-Selenocystathionine => Selenohomocysteine. L-Selenocystathionine + H2O <=> Selenohomocysteine + Ammonia + Pyruvate (R04941, EC 4.4.1.13). Catalysed by cysteine-S-conjugate beta-lyase: AADW23_05005.
* Selenohomocysteine => L-Selenomethionine. Selenohomocysteine + 5-Methyltetrahydropteroyltri-L-glutamate <=> L-Selenomethionine + Tetrahydropteroyltri-L-glutamate (R09365, EC 2.1.1.13). Catalysed by 5-methyltetrahydrofolate--homocysteine methyltransferase: bmt (AADW23_14520), AADW23_14930.
* L-Selenomethionine => Selenomethionyl-tRNA(Met). ATP + L-Selenomethionine + tRNA(Met) <=> AMP + Diphosphate + Selenomethionyl-tRNA(Met) (R04773, EC 6.1.1.10). Catalysed by methionyl-tRNA synthetase: metG (AADW23_09705).
* L-Selenocysteine => L-Selenocystathionine. O-Succinyl-L-homoserine + L-Selenocysteine <=> L-Selenocystathionine + Succinate (R04946, EC 2.5.1.48). Catalysed by cystathionine gamma-synthase: AADW23_13400.
* Selenite => Hydrogen selenide. Hydrogen selenide + 3 NADP+ + 3 H2O <=> Selenite + 3 NADPH + 5 H+ (R03596, EC 1.8.1.9). Catalysed by thioredoxin reductase (NADPH): trxB (AADW23_17620).
* Methylselenic acid => Methaneselenol. 2 NADPH + 2 H+ + Methylselenic acid <=> 2 NADP+ + 2 H2O + Methaneselenol (R09372, EC 1.8.1.9). Catalysed by thioredoxin reductase (NADPH): trxB.

The pathway described above: Selenocompound metabolism - Gymnodinialimonas sp. 57CJ19
KEGG pathway gyj00450
Class: Metabolism > Metabolism of other amino acids
